Glutathione metabolism - Marinitoga piezophila
KEGG pathway mpz00480
Organism: Marinitoga piezophila (Prokaryotes > Bacteria > Thermotogota > Marinitoga)
Projected from a reference pathway through KEGG orthologs, so not all of it need apply to this organism.
Class: Metabolism > Metabolism of other amino acids

[Reactions]
Cys-Gly => Glycine + L-Cysteine. Cys-Gly + H2O <=> L-Cysteine + Glycine (R00899, EC 3.4.13.-). Catalysed by dipeptidase D: Marpi_0957.
R-S-Cysteinylglycine => S-Substituted L-cysteine + Glycine. R-S-Cysteinylglycine + H2O <=> S-Substituted L-cysteine + Glycine (R04951, EC 3.4.13.-). Catalysed by dipeptidase D: Marpi_0957.
NADP+ => NADPH. Isocitrate + NADP+ <=> 2-Oxoglutarate + CO2 + NADPH + H+ (R00267, EC 1.1.1.42). Catalysed by isocitrate dehydrogenase: Marpi_1971.
L-Ornithine => Putrescine. L-Ornithine <=> Putrescine + CO2 (R00670, EC 4.1.1.17). Catalysed by ornithine decarboxylase: Marpi_0759.
Putrescine => Spermidine. S-Adenosylmethioninamine + Putrescine <=> 5'-Methylthioadenosine + Spermidine (R01920, EC 2.5.1.16). Catalysed by spermidine synthase: Marpi_1439.
Cadaverine => Aminopropylcadaverine. S-Adenosylmethioninamine + Cadaverine <=> 5'-Methylthioadenosine + Aminopropylcadaverine (R08359, EC 2.5.1.16). Catalysed by spermidine synthase: Marpi_1439.
